Regulon: Pavir.2KG010500 targets
Species: Panicum virgatum
Database: PlantRegMap

Genes with the motif in their promoter (1050):
Pavir.1KG001200, Pavir.1KG002300, Pavir.1KG024800, Pavir.1KG044000, Pavir.1KG048500, Pavir.1KG052200, Pavir.1KG054500, Pavir.1KG055800, Pavir.1KG064200, Pavir.1KG074300, Pavir.1KG075100, Pavir.1KG080600, Pavir.1KG082700, Pavir.1KG102400, Pavir.1KG119800, Pavir.1KG122700, Pavir.1KG134900, Pavir.1KG137300, Pavir.1KG151300, Pavir.1KG151600, Pavir.1KG153900, Pavir.1KG169500, Pavir.1KG184500, Pavir.1KG191700, Pavir.1KG192100,
Pavir.1KG192300, Pavir.1KG200300, Pavir.1KG217700, Pavir.1KG218900, Pavir.1KG231700, Pavir.1KG231800, Pavir.1KG241100, Pavir.1KG245100, Pavir.1KG270000, Pavir.1KG305700, Pavir.1KG312000, Pavir.1KG327700, Pavir.1KG338200, Pavir.1KG351700, Pavir.1KG351800, Pavir.1KG369800, Pavir.1KG404300, Pavir.1KG413500, Pavir.1KG415100, Pavir.1KG416200, Pavir.1KG421000, Pavir.1KG423600, Pavir.1KG430700, Pavir.1KG432600, Pavir.1KG446000,
Pavir.1KG446900, Pavir.1KG448800, Pavir.1KG450900, Pavir.1KG467800, Pavir.1KG488300, Pavir.1KG536100, Pavir.1KG546000, Pavir.1KG546700, Pavir.1KG554300, Pavir.1KG557300, Pavir.1NG014200, Pavir.1NG015000, Pavir.1NG021200, Pavir.1NG022400, Pavir.1NG031700, Pavir.1NG033200, Pavir.1NG046800, Pavir.1NG052300, Pavir.1NG063000, Pavir.1NG069900, Pavir.1NG070000, Pavir.1NG072300, Pavir.1NG072400, Pavir.1NG082200, Pavir.1NG091400,
Pavir.1NG100400, Pavir.1NG107300, Pavir.1NG110600, Pavir.1NG112600, Pavir.1NG118000, Pavir.1NG126200, Pavir.1NG135600, Pavir.1NG147200, Pavir.1NG159100, Pavir.1NG159300, Pavir.1NG159400, Pavir.1NG190300, Pavir.1NG211500, Pavir.1NG216300, Pavir.1NG271200, Pavir.1NG273900, Pavir.1NG277300, Pavir.1NG286600, Pavir.1NG301000, Pavir.1NG333900, Pavir.1NG339300, Pavir.1NG350800, Pavir.1NG372800, Pavir.1NG373200, Pavir.1NG375500,
Pavir.1NG376300, Pavir.1NG386200, Pavir.1NG392000, Pavir.1NG393500, Pavir.1NG393600, Pavir.1NG419800, Pavir.1NG434000, Pavir.1NG444700, Pavir.1NG445400, Pavir.1NG448400, Pavir.1NG448900, Pavir.1NG457200, Pavir.1NG483400, Pavir.1NG486300, Pavir.1NG494600, Pavir.1NG498000, Pavir.1NG532800, Pavir.1NG533100, Pavir.1NG533900, Pavir.1NG536100, Pavir.1NG539400, Pavir.1NG555700, Pavir.1NG555800, Pavir.1NG561200, Pavir.2KG001000,
Pavir.2KG011000, Pavir.2KG015200, Pavir.2KG021800, Pavir.2KG022600, Pavir.2KG025600, Pavir.2KG028900, Pavir.2KG031700, Pavir.2KG037900, Pavir.2KG052000, Pavir.2KG052500, Pavir.2KG088900, Pavir.2KG095600, Pavir.2KG096900, Pavir.2KG100800, Pavir.2KG103100, Pavir.2KG110500, Pavir.2KG133300, Pavir.2KG133400, Pavir.2KG145700, Pavir.2KG147100, Pavir.2KG151000, Pavir.2KG154700, Pavir.2KG159000, Pavir.2KG160000, Pavir.2KG176000,
Pavir.2KG185000, Pavir.2KG186700, Pavir.2KG197800, Pavir.2KG201900, Pavir.2KG205300, Pavir.2KG217300, Pavir.2KG224300, Pavir.2KG228900, Pavir.2KG229600, Pavir.2KG245000, Pavir.2KG245100, Pavir.2KG261500, Pavir.2KG261900, Pavir.2KG292100, Pavir.2KG319900, Pavir.2KG325800, Pavir.2KG328900, Pavir.2KG344100, Pavir.2KG348100, Pavir.2KG366800, Pavir.2KG371200, Pavir.2KG395300, Pavir.2KG396300, Pavir.2KG406000, Pavir.2KG425000,
Pavir.2KG437600, Pavir.2KG437700, Pavir.2KG440500, Pavir.2KG441000, Pavir.2KG459700, Pavir.2KG462100, Pavir.2KG464000, Pavir.2KG490600, Pavir.2KG510700, Pavir.2KG521700, Pavir.2KG528500, Pavir.2KG533700, Pavir.2KG534000, Pavir.2KG539000, Pavir.2KG544500, Pavir.2KG545100, Pavir.2KG547500, Pavir.2KG548300, Pavir.2KG548400, Pavir.2KG559500, Pavir.2KG570900, Pavir.2KG571000, Pavir.2KG590200, Pavir.2NG004400, Pavir.2NG006500,
Pavir.2NG014200, Pavir.2NG056100, Pavir.2NG069000, Pavir.2NG080100, Pavir.2NG088400, Pavir.2NG101700, Pavir.2NG108000, Pavir.2NG116100, Pavir.2NG119400, Pavir.2NG135900, Pavir.2NG147200, Pavir.2NG153800, Pavir.2NG157700, Pavir.2NG165200, Pavir.2NG177100, Pavir.2NG203900, Pavir.2NG205700, Pavir.2NG211600, Pavir.2NG213800, Pavir.2NG215000, Pavir.2NG215400, Pavir.2NG225800, Pavir.2NG228400, Pavir.2NG228500, Pavir.2NG234400,
Pavir.2NG236200, Pavir.2NG240400, Pavir.2NG249900, Pavir.2NG257200, Pavir.2NG260400, Pavir.2NG273400, Pavir.2NG276200, Pavir.2NG282700, Pavir.2NG355400, Pavir.2NG377400, Pavir.2NG400500, Pavir.2NG410700, Pavir.2NG427600, Pavir.2NG428100, Pavir.2NG442600, Pavir.2NG446100, Pavir.2NG455800, Pavir.2NG460900, Pavir.2NG461000, Pavir.2NG470700, Pavir.2NG479600, Pavir.2NG499100, Pavir.2NG513000, Pavir.2NG513100, Pavir.2NG516800,
Pavir.2NG523100, Pavir.2NG531100, Pavir.2NG534000, Pavir.2NG538200, Pavir.2NG558800, Pavir.2NG559600, Pavir.2NG563400, Pavir.2NG594500, Pavir.2NG633600, Pavir.2NG636300, Pavir.2NG648000, Pavir.3KG010000, Pavir.3KG026300, Pavir.3KG026800, Pavir.3KG030600, Pavir.3KG034400, Pavir.3KG037100, Pavir.3KG046400, Pavir.3KG049500, Pavir.3KG051600, Pavir.3KG054500, Pavir.3KG064300, Pavir.3KG074500, Pavir.3KG085500, Pavir.3KG095200,
Pavir.3KG097400, Pavir.3KG105200, Pavir.3KG107200, Pavir.3KG108900, Pavir.3KG109000, Pavir.3KG112700, Pavir.3KG117100, Pavir.3KG131000, Pavir.3KG134400, Pavir.3KG137400, Pavir.3KG138400, Pavir.3KG139000, Pavir.3KG161400, Pavir.3KG162200, Pavir.3KG163200, Pavir.3KG170800, Pavir.3KG190700, Pavir.3KG191000, Pavir.3KG192100, Pavir.3KG216200, Pavir.3KG225500, Pavir.3KG226200, Pavir.3KG237400, Pavir.3KG240300, Pavir.3KG246700,
Pavir.3KG256300, Pavir.3KG259500, Pavir.3KG260100, Pavir.3KG269200, Pavir.3KG281000, Pavir.3KG285500, Pavir.3KG288800, Pavir.3KG310900, Pavir.3KG335300, Pavir.3KG340600, Pavir.3KG363400, Pavir.3KG387300, Pavir.3KG392100, Pavir.3KG396500, Pavir.3KG397300, Pavir.3KG408800, Pavir.3KG416500, Pavir.3KG417700, Pavir.3KG426400, Pavir.3KG436700, Pavir.3KG442300, Pavir.3KG457800, Pavir.3KG457900, Pavir.3KG481600, Pavir.3KG486600,
Pavir.3KG486700, Pavir.3KG487100, Pavir.3KG487200, Pavir.3KG491500, Pavir.3KG497300, Pavir.3KG510300, Pavir.3KG514400, Pavir.3KG533500, Pavir.3KG533600, Pavir.3KG539100, Pavir.3KG555700, Pavir.3KG558400, Pavir.3KG558500, Pavir.3KG561100, Pavir.3KG575600, Pavir.3NG005700, Pavir.3NG007200, Pavir.3NG031600, Pavir.3NG071700, Pavir.3NG077800, Pavir.3NG089100, Pavir.3NG090100, Pavir.3NG090600, Pavir.3NG098900, Pavir.3NG106700,
Pavir.3NG110000, Pavir.3NG119800, Pavir.3NG126400, Pavir.3NG128900, Pavir.3NG129200, Pavir.3NG141400, Pavir.3NG157400, Pavir.3NG173100, Pavir.3NG173200, Pavir.3NG185700, Pavir.3NG188300, Pavir.3NG199000, Pavir.3NG200200, Pavir.3NG209400, Pavir.3NG213800, Pavir.3NG218300, Pavir.3NG220100, Pavir.3NG227000, Pavir.3NG228700, Pavir.3NG231000, Pavir.3NG243600, Pavir.3NG247100, Pavir.3NG262800, Pavir.3NG263600, Pavir.3NG265200,
Pavir.3NG278600, Pavir.3NG281300, Pavir.3NG283800, Pavir.3NG291700, Pavir.3NG292800, Pavir.3NG306900, Pavir.3NG313400, Pavir.3NG319900, Pavir.4KG006600, Pavir.4KG010100, Pavir.4KG026400, Pavir.4KG040900, Pavir.4KG044400, Pavir.4KG048100, Pavir.4KG068300, Pavir.4KG069800, Pavir.4KG071700, Pavir.4KG087900, Pavir.4KG088300, Pavir.4KG092000, Pavir.4KG112900, Pavir.4KG115000, Pavir.4KG117300, Pavir.4KG120000, Pavir.4KG123000,
Pavir.4KG127800, Pavir.4KG134900, Pavir.4KG139400, Pavir.4KG149400, Pavir.4KG160800, Pavir.4KG163200, Pavir.4KG163300, Pavir.4KG168500, Pavir.4KG193500, Pavir.4KG199800, Pavir.4KG208300, Pavir.4KG217500, Pavir.4KG226100, Pavir.4KG235700, Pavir.4KG238600, Pavir.4KG245400, Pavir.4KG260500, Pavir.4KG281300, Pavir.4KG292600, Pavir.4KG295800, Pavir.4KG300900, Pavir.4KG309800, Pavir.4KG334600, Pavir.4KG335900, Pavir.4KG337100,
Pavir.4KG341800, Pavir.4KG346800, Pavir.4KG349400, Pavir.4KG350400, Pavir.4KG376900, Pavir.4KG394000, Pavir.4KG405400, Pavir.4NG030100, Pavir.4NG042800, Pavir.4NG051100, Pavir.4NG081700, Pavir.4NG088500, Pavir.4NG089500, Pavir.4NG099800, Pavir.4NG108100, Pavir.4NG115400, Pavir.4NG126900, Pavir.4NG131200, Pavir.4NG136300, Pavir.4NG137400, Pavir.4NG143200, Pavir.4NG147400, Pavir.4NG148100, Pavir.4NG157600, Pavir.4NG160900,
Pavir.4NG176200, Pavir.4NG191400, Pavir.4NG197100, Pavir.4NG206800, Pavir.4NG208600, Pavir.4NG215100, Pavir.4NG230600, Pavir.4NG247600, Pavir.4NG251000, Pavir.4NG258800, Pavir.4NG280400, Pavir.4NG284700, Pavir.4NG328600, Pavir.4NG328700, Pavir.4NG337600, Pavir.4NG345800, Pavir.5KG000600, Pavir.5KG005500, Pavir.5KG007800, Pavir.5KG009400, Pavir.5KG031200, Pavir.5KG041200, Pavir.5KG056900, Pavir.5KG061500, Pavir.5KG073000,
Pavir.5KG079800, Pavir.5KG086700, Pavir.5KG087000, Pavir.5KG108300, Pavir.5KG140300, Pavir.5KG165700, Pavir.5KG171000, Pavir.5KG216100, Pavir.5KG220700, Pavir.5KG266100, Pavir.5KG272300, Pavir.5KG275900, Pavir.5KG282000, Pavir.5KG290200, Pavir.5KG299000, Pavir.5KG311600, Pavir.5KG318500, Pavir.5KG326400, Pavir.5KG332600, Pavir.5KG339700, Pavir.5KG346100, Pavir.5KG354700, Pavir.5KG386000, Pavir.5KG415300, Pavir.5KG439700,
Pavir.5KG446400, Pavir.5KG456300, Pavir.5KG464100, Pavir.5KG509100, Pavir.5KG542400, Pavir.5KG561300, Pavir.5KG622300, Pavir.5KG625500, Pavir.5KG629600, Pavir.5KG631100, Pavir.5KG632000, Pavir.5KG663400, Pavir.5KG704500, Pavir.5KG713000, Pavir.5KG717600, Pavir.5KG725200, Pavir.5KG734300, Pavir.5KG744100, Pavir.5KG755800, Pavir.5KG761400, Pavir.5KG762600, Pavir.5KG763600, Pavir.5NG005200, Pavir.5NG006200, Pavir.5NG008800,
Pavir.5NG013500, Pavir.5NG019000, Pavir.5NG020300, Pavir.5NG022900, Pavir.5NG029200, Pavir.5NG038800, Pavir.5NG039700, Pavir.5NG060900, Pavir.5NG088100, Pavir.5NG104200, Pavir.5NG126000, Pavir.5NG143100, Pavir.5NG158900, Pavir.5NG162600, Pavir.5NG170700, Pavir.5NG191400, Pavir.5NG211000, Pavir.5NG219000, Pavir.5NG222400, Pavir.5NG243200, Pavir.5NG244300, Pavir.5NG245700, Pavir.5NG248400, Pavir.5NG272000, Pavir.5NG343300,
Pavir.5NG359500, Pavir.5NG367000, Pavir.5NG371000, Pavir.5NG375100, Pavir.5NG377100, Pavir.5NG395900, Pavir.5NG413000, Pavir.5NG428100, Pavir.5NG428500, Pavir.5NG434700, Pavir.5NG463500, Pavir.5NG469800, Pavir.5NG517900, Pavir.5NG552700, Pavir.5NG561700, Pavir.5NG570300, Pavir.5NG584800, Pavir.5NG611700, Pavir.5NG617000, Pavir.5NG623900, Pavir.5NG631200, Pavir.5NG633100, Pavir.5NG633200, Pavir.5NG639500, Pavir.6KG016600,
Pavir.6KG019400, Pavir.6KG028800, Pavir.6KG046000, Pavir.6KG060600, Pavir.6KG063000, Pavir.6KG068200, Pavir.6KG071300, Pavir.6KG074300, Pavir.6KG074500, Pavir.6KG077200, Pavir.6KG090800, Pavir.6KG096600, Pavir.6KG103900, Pavir.6KG108900, Pavir.6KG155200, Pavir.6KG168600, Pavir.6KG181200, Pavir.6KG191100, Pavir.6KG199800, Pavir.6KG218500, Pavir.6KG221700, Pavir.6KG226200, Pavir.6KG230600, Pavir.6KG239200, Pavir.6KG246700,
Pavir.6KG248200, Pavir.6KG258500, Pavir.6KG268900, Pavir.6KG291000, Pavir.6KG301500, Pavir.6KG309100, Pavir.6KG325700, Pavir.6KG343900, Pavir.6KG348300, Pavir.6KG360300, Pavir.6KG369100, Pavir.6KG370100, Pavir.6KG398100, Pavir.6KG405700, Pavir.6KG409300, Pavir.6KG409400, Pavir.6KG417700, Pavir.6NG005400, Pavir.6NG005500, Pavir.6NG015400, Pavir.6NG046300, Pavir.6NG052500, Pavir.6NG056100, Pavir.6NG067700, Pavir.6NG072200,
Pavir.6NG087600, Pavir.6NG091300, Pavir.6NG091400, Pavir.6NG100700, Pavir.6NG101500, Pavir.6NG103400, Pavir.6NG111300, Pavir.6NG115800, Pavir.6NG115900, Pavir.6NG119400, Pavir.6NG127800, Pavir.6NG133600, Pavir.6NG134000, Pavir.6NG137100, Pavir.6NG145700, Pavir.6NG149500, Pavir.6NG164600, Pavir.6NG177300, Pavir.6NG179700, Pavir.6NG182900, Pavir.6NG186100, Pavir.6NG191400, Pavir.6NG193200, Pavir.6NG197900, Pavir.6NG199100,
Pavir.6NG212700, Pavir.6NG215200, Pavir.6NG222200, Pavir.6NG222300, Pavir.6NG259900, Pavir.6NG271700, Pavir.6NG283400, Pavir.6NG315600, Pavir.6NG332000, Pavir.6NG355300, Pavir.6NG356800, Pavir.6NG357100, Pavir.6NG359400, Pavir.7KG012200, Pavir.7KG020300, Pavir.7KG021900, Pavir.7KG023000, Pavir.7KG026900, Pavir.7KG050100, Pavir.7KG051900, Pavir.7KG056000, Pavir.7KG064400, Pavir.7KG070800, Pavir.7KG070900, Pavir.7KG088400,
Pavir.7KG090300, Pavir.7KG093500, Pavir.7KG099400, Pavir.7KG103200, Pavir.7KG105100, Pavir.7KG107200, Pavir.7KG110700, Pavir.7KG132200, Pavir.7KG172800, Pavir.7KG177200, Pavir.7KG181300, Pavir.7KG199500, Pavir.7KG218800, Pavir.7KG220200, Pavir.7KG245300, Pavir.7KG249400, Pavir.7KG253600, Pavir.7KG264900, Pavir.7KG270300, Pavir.7KG279000, Pavir.7KG291600, Pavir.7KG291700, Pavir.7KG317300, Pavir.7KG331200, Pavir.7KG333600,
Pavir.7KG337900, Pavir.7KG346800, Pavir.7KG349100, Pavir.7KG357100, Pavir.7KG364300, Pavir.7KG376600, Pavir.7KG378800, Pavir.7KG390600, Pavir.7KG402500, Pavir.7KG412700, Pavir.7NG003600, Pavir.7NG006700, Pavir.7NG064700, Pavir.7NG072800, Pavir.7NG081500, Pavir.7NG086100, Pavir.7NG114600, Pavir.7NG119100, Pavir.7NG135400, Pavir.7NG142800, Pavir.7NG146400, Pavir.7NG151400, Pavir.7NG169200, Pavir.7NG174100, Pavir.7NG177000,
Pavir.7NG200800, Pavir.7NG206300, Pavir.7NG219000, Pavir.7NG220300, Pavir.7NG232900, Pavir.7NG239100, Pavir.7NG244400, Pavir.7NG249200, Pavir.7NG260400, Pavir.7NG290500, Pavir.7NG301900, Pavir.7NG317500, Pavir.7NG320000, Pavir.7NG330700, Pavir.7NG337000, Pavir.7NG339900, Pavir.7NG340900, Pavir.7NG361000, Pavir.7NG361800, Pavir.7NG363800, Pavir.7NG367300, Pavir.7NG391100, Pavir.7NG395900, Pavir.7NG420700, Pavir.7NG427700,
Pavir.7NG446400, Pavir.7NG449300, Pavir.8KG000100, Pavir.8KG027000, Pavir.8KG032100, Pavir.8KG043100, Pavir.8KG054600, Pavir.8KG057900, Pavir.8KG063300, Pavir.8KG078300, Pavir.8KG079600, Pavir.8KG080200, Pavir.8KG091100, Pavir.8KG103400, Pavir.8KG116900, Pavir.8KG117000, Pavir.8KG130000, Pavir.8KG137900, Pavir.8KG139800, Pavir.8KG148100, Pavir.8KG153700, Pavir.8KG161500, Pavir.8KG163100, Pavir.8KG166600, Pavir.8KG167400,
Pavir.8KG205200, Pavir.8KG206100, Pavir.8KG213400, Pavir.8KG218700, Pavir.8KG223500, Pavir.8KG233100, Pavir.8KG239700, Pavir.8KG240400, Pavir.8KG252600, Pavir.8KG265000, Pavir.8KG265100, Pavir.8KG277600, Pavir.8KG300100, Pavir.8KG301400, Pavir.8KG307500, Pavir.8KG320500, Pavir.8KG332600, Pavir.8KG334000, Pavir.8KG338000, Pavir.8KG363600, Pavir.8KG365700, Pavir.8KG372100, Pavir.8KG373100, Pavir.8KG377600, Pavir.8KG393000,
Pavir.8KG400700, Pavir.8NG022400, Pavir.8NG052600, Pavir.8NG052900, Pavir.8NG084700, Pavir.8NG084900, Pavir.8NG097700, Pavir.8NG114200, Pavir.8NG132200, Pavir.8NG132500, Pavir.8NG145400, Pavir.8NG154200, Pavir.8NG182200, Pavir.8NG184200, Pavir.8NG186800, Pavir.8NG191700, Pavir.8NG192500, Pavir.8NG192900, Pavir.8NG202300, Pavir.8NG202800, Pavir.8NG211600, Pavir.8NG223400, Pavir.8NG232800, Pavir.8NG233100, Pavir.8NG248300,
Pavir.8NG253100, Pavir.8NG273500, Pavir.8NG289100, Pavir.8NG321100, Pavir.8NG322000, Pavir.8NG324800, Pavir.8NG325600, Pavir.8NG327600, Pavir.8NG336300, Pavir.8NG337200, Pavir.8NG337400, Pavir.8NG338300, Pavir.8NG345700, Pavir.9KG009800, Pavir.9KG009900, Pavir.9KG052000, Pavir.9KG108600, Pavir.9KG113000, Pavir.9KG121600, Pavir.9KG123600, Pavir.9KG126300, Pavir.9KG187200, Pavir.9KG195300, Pavir.9KG228300, Pavir.9KG229700,
Pavir.9KG251500, Pavir.9KG272900, Pavir.9KG273500, Pavir.9KG275400, Pavir.9KG275800, Pavir.9KG276800, Pavir.9KG286900, Pavir.9KG288000, Pavir.9KG297500, Pavir.9KG299600, Pavir.9KG316000, Pavir.9KG324000, Pavir.9KG326000, Pavir.9KG332200, Pavir.9KG344600, Pavir.9KG356900, Pavir.9KG360500, Pavir.9KG383700, Pavir.9KG384400, Pavir.9KG384500, Pavir.9KG389800, Pavir.9KG400600, Pavir.9KG404100, Pavir.9KG470100, Pavir.9KG471900,
Pavir.9KG554800, Pavir.9KG559700, Pavir.9KG560600, Pavir.9KG603700, Pavir.9KG623600, Pavir.9KG647200, Pavir.9NG013300, Pavir.9NG014200, Pavir.9NG016200, Pavir.9NG023600, Pavir.9NG026000, Pavir.9NG034900, Pavir.9NG046400, Pavir.9NG049700, Pavir.9NG049800, Pavir.9NG051300, Pavir.9NG055800, Pavir.9NG060500, Pavir.9NG065300, Pavir.9NG070100, Pavir.9NG087400, Pavir.9NG088700, Pavir.9NG095100, Pavir.9NG095200, Pavir.9NG101200,
Pavir.9NG106200, Pavir.9NG125000, Pavir.9NG164000, Pavir.9NG205100, Pavir.9NG214800, Pavir.9NG215900, Pavir.9NG259800, Pavir.9NG267900, Pavir.9NG268900, Pavir.9NG287700, Pavir.9NG290000, Pavir.9NG296000, Pavir.9NG316900, Pavir.9NG326200, Pavir.9NG333100, Pavir.9NG352900, Pavir.9NG357000, Pavir.9NG357100, Pavir.9NG358800, Pavir.9NG360000, Pavir.9NG363300, Pavir.9NG369100, Pavir.9NG378200, Pavir.9NG381800, Pavir.9NG385600,
Pavir.9NG385900, Pavir.9NG391700, Pavir.9NG394400, Pavir.9NG420600, Pavir.9NG421600, Pavir.9NG438800, Pavir.9NG455200, Pavir.9NG456700, Pavir.9NG466000, Pavir.9NG466100, Pavir.9NG472300, Pavir.9NG473900, Pavir.9NG476300, Pavir.9NG477200, Pavir.9NG482900, Pavir.9NG483300, Pavir.9NG483400, Pavir.9NG503900, Pavir.9NG508600, Pavir.9NG512200, Pavir.9NG514200, Pavir.9NG518400, Pavir.9NG520400, Pavir.9NG525200, Pavir.9NG527300,
Pavir.9NG531600, Pavir.9NG539900, Pavir.9NG541100, Pavir.9NG542300, Pavir.9NG551900, Pavir.9NG562200, Pavir.9NG574700, Pavir.9NG590200, Pavir.9NG610700, Pavir.9NG615500, Pavir.9NG626200, Pavir.9NG635300, Pavir.9NG640300, Pavir.9NG643100, Pavir.9NG653700, Pavir.9NG665100, Pavir.9NG683900, Pavir.9NG694500, Pavir.9NG710000, Pavir.9NG735000, Pavir.9NG741300, Pavir.9NG750400, Pavir.9NG761900, Pavir.9NG762200, Pavir.9NG789400,
Pavir.9NG835100, Pavir.9NG838300, Pavir.J009200, Pavir.J018300, Pavir.J021400, Pavir.J045100, Pavir.J060500, Pavir.J065000, Pavir.J071500, Pavir.J084700, Pavir.J102900, Pavir.J109500, Pavir.J116200, Pavir.J121500, Pavir.J127200, Pavir.J133300, Pavir.J189100, Pavir.J191800, Pavir.J192400, Pavir.J192500, Pavir.J244800, Pavir.J249300, Pavir.J269200, Pavir.J273000, Pavir.J275800,
Pavir.J277500, Pavir.J289500, Pavir.J293200, Pavir.J305000, Pavir.J305800, Pavir.J368500, Pavir.J396500, Pavir.J401000, Pavir.J422500, Pavir.J428200, Pavir.J432600, Pavir.J451000, Pavir.J465400, Pavir.J472400, Pavir.J475300, Pavir.J486300, Pavir.J508200, Pavir.J512500, Pavir.J530200, Pavir.J537300, Pavir.J546900, Pavir.J571600, Pavir.J584800, Pavir.J586100, Pavir.J601400,
Pavir.J604800, Pavir.J605000, Pavir.J613800, Pavir.J632600, Pavir.J647800, Pavir.J652800, Pavir.J656700, Pavir.J663600, Pavir.J668300, Pavir.J674200, Pavir.J683600, Pavir.J685000, Pavir.J685800, Pavir.J697500, Pavir.J706000, Pavir.J716700, Pavir.J721900, Pavir.J730800, Pavir.J732900, Pavir.J743400, Pavir.J746300, Pavir.J758700, Pavir.J758900, Pavir.J763200, Pavir.J763300
